Ascorbate and aldarate metabolism - Azospirillum doebereinerae
KEGG pathway adj00053
Organism: Azospirillum doebereinerae (Prokaryotes > Bacteria > Alphaproteobacteria > Azospirillum)
Derived from the reference map by orthology, which does not show that the pathway is active here.
Class: Metabolism > Carbohydrate metabolism

## UDP-GlcA/GalA biosynthesis, UDP-Glc => UDP-GlcA => UDP-GalA (module M00999, complete in this genome)
1. UDP-glucose => UDP-glucuronate. UDP-glucose + H2O + 2 NAD+ <=> UDP-glucuronate + 2 NADH + 2 H+ (R00286, EC 1.1.1.22). Catalysed by UDPglucose 6-dehydrogenase: ACIU1J_15330.
2. UDP-glucuronate <=> UDP-D-galacturonate (R01385, EC 5.1.3.6). Catalysed by UDP-glucuronate 4-epimerase: ACIU1J_07265.

## Further reactions
L-Galactose => L-Galactono-1,4-lactone. L-Galactose + NAD+ <=> L-Galactono-1,4-lactone + NADH + H+ (R07675, EC 1.1.1.122). Catalysed by D-threo-aldose 1-dehydrogenase: ACIU1J_23360.
D-Glucuronolactone <=> D-Glucarate. D-Glucuronolactone + NAD+ + 2 H2O <=> D-Glucarate + NADH + H+ (R02957, EC 1.2.1.3). Catalysed by aldehyde dehydrogenase (NAD+): ACIU1J_12720, ACIU1J_25895.
5-Dehydro-4-deoxy-D-glucarate <=> 2,5-Dioxopentanoate. 5-Dehydro-4-deoxy-D-glucarate <=> 2,5-Dioxopentanoate + H2O + CO2 (R02279, EC 4.2.1.41). Catalysed by 5-dehydro-4-deoxyglucarate dehydratase: kdgD (ACIU1J_20950).
2,5-Dioxopentanoate <=> 2-Oxoglutarate. 2,5-Dioxopentanoate + NADP+ + H2O <=> 2-Oxoglutarate + NADPH + H+ (R00264, EC 1.2.1.26, 1.2.1.3). Catalysed by aldehyde dehydrogenase (NAD+): ACIU1J_12720, ACIU1J_25895; 2,5-dioxopentanoate dehydrogenase: ACIU1J_28515.

## Modules complete in this genome
UDP-GlcA/GalA biosynthesis, UDP-Glc => UDP-GlcA => UDP-GalA (M00999)
